Organism: Micromonas commoda
Source: MapMan bin assignment (PLAZA 5.0)

Genes assigned to this bin (1):
- MCO05G520

MapMan bin: Chromatin organisation > histone chaperone activities > CAF1 histone chaperone complex > component CAF1b/FAS2
Identifier: 12.2.1.2
Parent bin: Chromatin organisation > histone chaperone activities > CAF1 histone chaperone complex
